Organism: Paracoccidioides lutzii. Proteins placed by automatic annotation (unreviewed entries).

Sub-pathway: lanosterol from farnesyl diphosphate
Step 2 of 3: squalene monooxygenase (EC 1.14.14.17). Genes: PAAG_08773 (C1HDD2)
  squalene + reduced [NADPH--hemoprotein reductase] + O2 = (S)-2,3-epoxysqualene + oxidized [NADPH--hemoprotein reductase] + H2O + H(+) [RHEA:25282]

Pathway: lanosterol biosynthesis (terpene metabolism) in Paracoccidioides lutzii.
